# Tryptophan metabolism - Exiguobacterium acetylicum
KEGG pathway eace00380
Organism: Exiguobacterium acetylicum (Prokaryotes > Bacteria > Bacilli > Exiguobacterium)
Projected from a reference pathway through KEGG orthologs, so not all of it need apply to this organism.
Class: Metabolism > Amino acid metabolism

## Reactions
  L-Tryptophan => L-Formylkynurenine. L-Tryptophan + Oxygen <=> L-Formylkynurenine (R00678, EC 1.13.11.11). Catalysed by tryptophan 2,3-dioxygenase: kynA (KKI46_01170).
  L-Formylkynurenine => L-Kynurenine. L-Formylkynurenine + H2O <=> Formate + L-Kynurenine (R01959, EC 3.5.1.9). Catalysed by arylformamidase: kynB (KKI46_01165).
  3-Hydroxy-L-kynurenine => 3-Hydroxyanthranilate. 3-Hydroxy-L-kynurenine + H2O <=> 3-Hydroxyanthranilate + L-Alanine (R02668, EC 3.7.1.3). Catalysed by kynureninase: kynU (KKI46_01180).
  3-Hydroxyanthranilate => Cinnavalininate. 2 3-Hydroxyanthranilate + 4 Oxygen <=> Cinnavalininate + 2 Superoxide + 2 Hydrogen peroxide + 2 H+ (R02670, EC 1.11.1.6). Catalysed by catalase: KKI46_12100.
  Indole-3-acetaldehyde => Indole-3-acetate. Indole-3-acetaldehyde + NAD+ + H2O <=> Indole-3-acetate + NADH + H+ (R02678, EC 1.2.1.3). Catalysed by aldehyde dehydrogenase (NAD+): KKI46_02290, KKI46_03290.
  L-Formylkynurenine => Formylanthranilate. L-Formylkynurenine + H2O <=> Formylanthranilate + L-Alanine (R03936, EC 3.7.1.3). Catalysed by kynureninase: kynU.
  Formylanthranilate => Anthranilate. Formylanthranilate + H2O <=> Formate + Anthranilate (R00988, EC 3.5.1.9). Catalysed by arylformamidase: kynB.
  L-Kynurenine => Anthranilate. L-Kynurenine + H2O <=> Anthranilate + L-Alanine (R00987, EC 3.7.1.3). Catalysed by kynureninase: kynU.
  3-Hydroxykynurenamine => 4,8-Dihydroxyquinoline. 3-Hydroxykynurenamine + Oxygen <=> 4,8-Dihydroxyquinoline + Ammonia + Hydrogen peroxide (R04907, EC 1.4.3.4). Catalysed by monoamine oxidase: KKI46_08195.
  2-Oxoadipate => Glutaryl-CoA. 2-Oxoadipate + CoA + NAD+ <=> Glutaryl-CoA + CO2 + NADH + H+ (R01933, EC 1.2.1.-). Catalysed by dihydrolipoyl dehydrogenase: KKI46_02225, lpdA (KKI46_05000), lpdA (KKI46_11200); 2-oxoglutarate dehydrogenase E2 component (dihydrolipoamide succinyltransferase): odhB (KKI46_09650).
  Acetoacetyl-CoA => Acetyl-CoA. 2 Acetyl-CoA <=> CoA + Acetoacetyl-CoA (R00238, EC 2.3.1.9). Catalysed by acetyl-CoA C-acetyltransferase: KKI46_06200.
  5-Hydroxy-N-formylkynurenine => 5-Hydroxykynurenine. 5-Hydroxy-N-formylkynurenine + H2O <=> 5-Hydroxykynurenine + Formate (R04911, EC 3.5.1.9). Catalysed by arylformamidase: kynB.
  5-Hydroxykynurenamine => 4,6-Dihydroxyquinoline. 5-Hydroxykynurenamine + H2O + Oxygen <=> 4,6-Dihydroxyquinoline + Ammonia + Hydrogen peroxide + H2O (R04908, EC 1.4.3.4). Catalysed by monoamine oxidase: KKI46_08195.
  Serotonin => 5-Hydroxyindoleacetaldehyde. Serotonin + H2O + Oxygen <=> 5-Hydroxyindoleacetaldehyde + Ammonia + Hydrogen peroxide (R02908, EC 1.4.3.4). Catalysed by monoamine oxidase: KKI46_08195.
  5-Hydroxyindoleacetaldehyde => 5-Hydroxyindoleacetate. 5-Hydroxyindoleacetaldehyde + NAD+ + H2O <=> 5-Hydroxyindoleacetate + H+ + NADH (R04903, EC 1.2.1.3). Catalysed by aldehyde dehydrogenase (NAD+): KKI46_02290, KKI46_03290.
  Tryptamine => Indole-3-acetaldehyde. Tryptamine + H2O + Oxygen <=> Indole-3-acetaldehyde + Ammonia + Hydrogen peroxide (R02173, EC 1.4.3.4). Catalysed by monoamine oxidase: KKI46_08195.
